Glycosylphosphatidylinositol-anchor biosynthesis in Knoellia koreensis

Class: Glycolipid biosynthesis. Proteins placed by automatic annotation (unreviewed entries).

Other members. Genes: HJG52_03525 (A0A849HAX3), HJG52_07780 (A0A849HD93)
